Type II secretion/Type IV pili in Wohlfahrtiimonas chitiniclastica BM-Y

Genome GCF_030062115.1 (Gammaproteobacteria); 14 of 27 orthologous groups present.

- FimT, Type IV pilus assembly protein FimT or FimU (COG4970): PE074_RS05810 (WP_063455739.1, 184 aa), PE074_RS09350 (WP_063455125.1, 285 aa)
- GspE, Type II secretion system/type IV pilus assembly ATPase GspE/PulE/PilB (COG2804): PE074_RS00665 (WP_270049055.1, 584 aa)
- GspF, Type II secretion system/type IV pilus membrane platform protein GspF/PulF/PilC (COG1459): PE074_RS00585 (WP_008315339.1, 405 aa)
- GspL, Type II secretion system/type IV pilus alignment protein GspL/PulL/PilM (COG4972): PE074_RS00075 (WP_008316475.1, 345 aa)
- GspM, Type II secretion system/type IV pilus alignment protein GspM/PulM/PilN (COG3166): PE074_RS00070 (WP_008316477.1, 187 aa)
- GspO, Type II secretion system/type IV prepilin peptidase GspO/PulO/PilD (COG1989): PE074_RS00580 (WP_063455240.1, 309 aa)
- ComE, Type II secretion system/DNA uptake membrane channel ComE/HofQ (COG4796): PE074_RS00055 (WP_063455189.1, 697 aa)
- PilO, Type II secretion system/type IV pilus alignment protein PilO (COG3167): PE074_RS00065 (WP_018121715.1, 222 aa)
- PilE, Type IV pilus minor pilin/pseudopilin PilE (COG4968): PE074_RS00535 (WP_063455235.1, 196 aa), PE074_RS03830 (WP_008316366.1, 67 aa), PE074_RS09865 (WP_063455184.1, 132 aa)
- PilF, Type IV pilus assembly pilotin PilF, contains TPR repeats (COG3063): PE074_RS04895 (WP_018122646.1, 243 aa)
- PilT, Type IV pilus retraction ATPase PilT/PilU (COG2805): PE074_RS04690 (WP_008315712.1, 345 aa)
- PilV, Type IV pilus minor pilin/pseudopilin PilV (COG4967): PE074_RS01035 (WP_246782460.1, 124 aa)
- PilW, Type IV pilus minor pilin/pseudopilin PilW (COG4966): PE074_RS03835 (WP_283448000.1, 279 aa), PE074_RS09355 (WP_063455126.1, 359 aa)
- PilY1, Type IV pilus tip-associated adhesin PilY1 (COG3419): PE074_RS04100 (WP_283448003.1, 1069 aa), PE074_RS05090 (WP_063455664.1, 1111 aa)
Not found in this genome: EpsS (COG6003), GspC (COG3031), GspD (COG1450), GspN (COG6001), GspO (COG2165), GspS (COG6002), PulJ (COG4795), FimV (COG3170), PilA (COG4969), PilJ (COG6004), PilX (COG4726), PilX2 (COG6006), PilY2 (COG6005)
